Organism: Rattus norvegicus (translated from human by orthology)

Regulation collected from pathway and interaction resources:
1. Foxp3 regulates transcription of [this gene product] [HTRIdb; PMID 20554955]
2. Nr1i2 (Nuclear receptor subfamily 1 group I member 2) induces transcription of [this gene product] [HTRI, HTRIdb, DoRothEA confidence D; PMID 19129222]
3. Binding partners, no direction known: A6HBB5 [HINT, HuRI; PMID 26871637]; Isy1 [HINT, HuRI; PMID 33961781]; Pcyt2 [HPRD, SPIKE; PMID 16189514, 17145710]; Rccd1 [BioGRID, HINT, IntAct; PMID 24981860, 29563586, 33961781]

Target: A6I912
Identifier: A6I912